Pathway: Fatty acid degradation - Vibrio pomeroyi YSX02
KEGG pathway vpx00071
Organism: Vibrio pomeroyi YSX02
The steps and any description are KEGG's general ones. This genome's genes are matched to them by orthology.
Only part of this genome's gene assignments is listed here.
Class: Metabolism > Lipid metabolism

beta-Oxidation (module M00087, complete in this genome)
(1) Palmitoyl-CoA => trans-Hexadec-2-enoyl-CoA. Reaction R01279.
(2) trans-Hexadec-2-enoyl-CoA <=> (S)-3-Hydroxyhexadecanoyl-CoA. (S)-3-Hydroxyhexadecanoyl-CoA <=> trans-Hexadec-2-enoyl-CoA + H2O (R04738, EC 4.2.1.17). Catalysed by 3-hydroxyacyl-CoA dehydrogenase / enoyl-CoA hydratase / 3-hydroxybutyryl-CoA epimerase: fadJ (L0992_04460); 3-hydroxyacyl-CoA dehydrogenase / enoyl-CoA hydratase / 3-hydroxybutyryl-CoA epimerase / enoyl-CoA isomerase: fadB (L0992_00085).
(3) (S)-3-Hydroxyhexadecanoyl-CoA <=> 3-Oxopalmitoyl-CoA. (S)-3-Hydroxyhexadecanoyl-CoA + NAD+ <=> 3-Oxopalmitoyl-CoA + NADH + H+ (R04737, EC 1.1.1.35). Catalysed by 3-hydroxyacyl-CoA dehydrogenase / enoyl-CoA hydratase / 3-hydroxybutyryl-CoA epimerase: fadJ; 3-hydroxyacyl-CoA dehydrogenase / enoyl-CoA hydratase / 3-hydroxybutyryl-CoA epimerase / enoyl-CoA isomerase: fadB.
(4) 3-Oxopalmitoyl-CoA <=> Tetradecanoyl-CoA + Acetyl-CoA. Tetradecanoyl-CoA + Acetyl-CoA <=> CoA + 3-Oxopalmitoyl-CoA (R03991, EC 2.3.1.16). Catalysed by acetyl-CoA acyltransferase: fadA (L0992_00080), fadI (L0992_04455).
(5) Tetradecanoyl-CoA => trans-Tetradec-2-enoyl-CoA. Reaction R03990.
(6) trans-Tetradec-2-enoyl-CoA <=> (S)-3-Hydroxytetradecanoyl-CoA. (S)-3-Hydroxytetradecanoyl-CoA <=> trans-Tetradec-2-enoyl-CoA + H2O (R04740, EC 4.2.1.17). Catalysed by 3-hydroxyacyl-CoA dehydrogenase / enoyl-CoA hydratase / 3-hydroxybutyryl-CoA epimerase: fadJ; 3-hydroxyacyl-CoA dehydrogenase / enoyl-CoA hydratase / 3-hydroxybutyryl-CoA epimerase / enoyl-CoA isomerase: fadB.
(7) (S)-3-Hydroxytetradecanoyl-CoA <=> 3-Oxotetradecanoyl-CoA. (S)-3-Hydroxytetradecanoyl-CoA + NAD+ <=> 3-Oxotetradecanoyl-CoA + NADH (R04739, EC 1.1.1.35). Catalysed by 3-hydroxyacyl-CoA dehydrogenase / enoyl-CoA hydratase / 3-hydroxybutyryl-CoA epimerase: fadJ; 3-hydroxyacyl-CoA dehydrogenase / enoyl-CoA hydratase / 3-hydroxybutyryl-CoA epimerase / enoyl-CoA isomerase: fadB.
(8) 3-Oxotetradecanoyl-CoA <=> Lauroyl-CoA + Acetyl-CoA. Lauroyl-CoA + Acetyl-CoA <=> CoA + 3-Oxotetradecanoyl-CoA (R03858, EC 2.3.1.16). Catalysed by acetyl-CoA acyltransferase: fadA, fadI.
(9) Lauroyl-CoA => 2-trans-Dodecenoyl-CoA. Reaction R03857.
(10) 2-trans-Dodecenoyl-CoA <=> (S)-3-Hydroxydodecanoyl-CoA. (S)-3-Hydroxydodecanoyl-CoA <=> 2-trans-Dodecenoyl-CoA + H2O (R04170, EC 4.2.1.17). Catalysed by 3-hydroxyacyl-CoA dehydrogenase / enoyl-CoA hydratase / 3-hydroxybutyryl-CoA epimerase: fadJ; 3-hydroxyacyl-CoA dehydrogenase / enoyl-CoA hydratase / 3-hydroxybutyryl-CoA epimerase / enoyl-CoA isomerase: fadB.
(11) (S)-3-Hydroxydodecanoyl-CoA <=> 3-Oxododecanoyl-CoA. (S)-3-Hydroxydodecanoyl-CoA + NAD+ <=> 3-Oxododecanoyl-CoA + NADH + H+ (R04741, EC 1.1.1.35). Catalysed by 3-hydroxyacyl-CoA dehydrogenase / enoyl-CoA hydratase / 3-hydroxybutyryl-CoA epimerase: fadJ; 3-hydroxyacyl-CoA dehydrogenase / enoyl-CoA hydratase / 3-hydroxybutyryl-CoA epimerase / enoyl-CoA isomerase: fadB.
(12) 3-Oxododecanoyl-CoA <=> Decanoyl-CoA + Acetyl-CoA. Decanoyl-CoA + Acetyl-CoA <=> CoA + 3-Oxododecanoyl-CoA (R04742, EC 2.3.1.16). Catalysed by acetyl-CoA acyltransferase: fadA, fadI.
(13) Decanoyl-CoA => trans-Dec-2-enoyl-CoA. Reaction R04754.
(14) trans-Dec-2-enoyl-CoA <=> (S)-Hydroxydecanoyl-CoA. (S)-Hydroxydecanoyl-CoA <=> trans-Dec-2-enoyl-CoA + H2O (R04744, EC 4.2.1.17). Catalysed by 3-hydroxyacyl-CoA dehydrogenase / enoyl-CoA hydratase / 3-hydroxybutyryl-CoA epimerase: fadJ; 3-hydroxyacyl-CoA dehydrogenase / enoyl-CoA hydratase / 3-hydroxybutyryl-CoA epimerase / enoyl-CoA isomerase: fadB.
(15) (S)-Hydroxydecanoyl-CoA <=> 3-Oxodecanoyl-CoA. Reaction R04743.
(16) 3-Oxodecanoyl-CoA <=> Octanoyl-CoA + Acetyl-CoA. Octanoyl-CoA + Acetyl-CoA <=> CoA + 3-Oxodecanoyl-CoA (R03778, EC 2.3.1.16). Catalysed by acetyl-CoA acyltransferase: fadA, fadI.
(17) Octanoyl-CoA => trans-Oct-2-enoyl-CoA. Reaction R03777.
(18) trans-Oct-2-enoyl-CoA <=> (S)-3-Hydroxyoctanoyl-CoA. (S)-3-Hydroxyoctanoyl-CoA <=> trans-Oct-2-enoyl-CoA + H2O (R04746, EC 4.2.1.17). Catalysed by 3-hydroxyacyl-CoA dehydrogenase / enoyl-CoA hydratase / 3-hydroxybutyryl-CoA epimerase: fadJ; 3-hydroxyacyl-CoA dehydrogenase / enoyl-CoA hydratase / 3-hydroxybutyryl-CoA epimerase / enoyl-CoA isomerase: fadB.
(19) (S)-3-Hydroxyoctanoyl-CoA <=> 3-Oxooctanoyl-CoA. (S)-3-Hydroxyoctanoyl-CoA + NAD+ <=> 3-Oxooctanoyl-CoA + NADH + H+ (R04745, EC 1.1.1.35). Catalysed by 3-hydroxyacyl-CoA dehydrogenase / enoyl-CoA hydratase / 3-hydroxybutyryl-CoA epimerase: fadJ; 3-hydroxyacyl-CoA dehydrogenase / enoyl-CoA hydratase / 3-hydroxybutyryl-CoA epimerase / enoyl-CoA isomerase: fadB.
(20) 3-Oxooctanoyl-CoA <=> Hexanoyl-CoA + Acetyl-CoA. Hexanoyl-CoA + Acetyl-CoA <=> CoA + 3-Oxooctanoyl-CoA (R04747, EC 2.3.1.16). Catalysed by acetyl-CoA acyltransferase: fadA, fadI.
(21) Hexanoyl-CoA => trans-Hex-2-enoyl-CoA. Reaction R04751.
(22) trans-Hex-2-enoyl-CoA <=> (S)-Hydroxyhexanoyl-CoA. (S)-Hydroxyhexanoyl-CoA <=> trans-Hex-2-enoyl-CoA + H2O (R04749, EC 4.2.1.17). Catalysed by 3-hydroxyacyl-CoA dehydrogenase / enoyl-CoA hydratase / 3-hydroxybutyryl-CoA epimerase: fadJ; 3-hydroxyacyl-CoA dehydrogenase / enoyl-CoA hydratase / 3-hydroxybutyryl-CoA epimerase / enoyl-CoA isomerase: fadB.
(23) (S)-Hydroxyhexanoyl-CoA <=> 3-Oxohexanoyl-CoA. (S)-Hydroxyhexanoyl-CoA + NAD+ <=> 3-Oxohexanoyl-CoA + NADH + H+ (R04748, EC 1.1.1.35). Catalysed by 3-hydroxyacyl-CoA dehydrogenase / enoyl-CoA hydratase / 3-hydroxybutyryl-CoA epimerase: fadJ; 3-hydroxyacyl-CoA dehydrogenase / enoyl-CoA hydratase / 3-hydroxybutyryl-CoA epimerase / enoyl-CoA isomerase: fadB.
(24) 3-Oxohexanoyl-CoA <=> Butanoyl-CoA + Acetyl-CoA. Acetyl-CoA + Butanoyl-CoA <=> CoA + 3-Oxohexanoyl-CoA (R01177, EC 2.3.1.16). Catalysed by acetyl-CoA acyltransferase: fadA, fadI.
(25) Butanoyl-CoA => Crotonoyl-CoA. Reaction R01175.
(26) Crotonoyl-CoA <=> (S)-3-Hydroxybutanoyl-CoA. (S)-3-Hydroxybutanoyl-CoA <=> Crotonoyl-CoA + H2O (R03026, EC 4.2.1.17). Catalysed by 3-hydroxyacyl-CoA dehydrogenase / enoyl-CoA hydratase / 3-hydroxybutyryl-CoA epimerase: fadJ; 3-hydroxyacyl-CoA dehydrogenase / enoyl-CoA hydratase / 3-hydroxybutyryl-CoA epimerase / enoyl-CoA isomerase: fadB.
(27) (S)-3-Hydroxybutanoyl-CoA <=> Acetoacetyl-CoA. (S)-3-Hydroxybutanoyl-CoA + NAD+ <=> Acetoacetyl-CoA + NADH + H+ (R01975, EC 1.1.1.35). Catalysed by 3-hydroxyacyl-CoA dehydrogenase / enoyl-CoA hydratase / 3-hydroxybutyryl-CoA epimerase: fadJ; 3-hydroxyacyl-CoA dehydrogenase / enoyl-CoA hydratase / 3-hydroxybutyryl-CoA epimerase / enoyl-CoA isomerase: fadB.
(28) Acetoacetyl-CoA <=> Acetyl-CoA. 2 Acetyl-CoA <=> CoA + Acetoacetyl-CoA (R00238, EC 2.3.1.16). Catalysed by acetyl-CoA acyltransferase: fadA, fadI.

Further reactions
- (S)-3-Hydroxybutanoyl-CoA <=> (R)-3-Hydroxybutanoyl-CoA (R03276, EC 5.1.2.3). Catalysed by 3-hydroxyacyl-CoA dehydrogenase / enoyl-CoA hydratase / 3-hydroxybutyryl-CoA epimerase: fadJ; 3-hydroxyacyl-CoA dehydrogenase / enoyl-CoA hydratase / 3-hydroxybutyryl-CoA epimerase / enoyl-CoA isomerase: fadB.
- cis,cis-3,6-Dodecadienoyl-CoA <=> trans,cis-Lauro-2,6-dienoyl-CoA (R04756, EC 5.3.3.8). Catalysed by 3-hydroxyacyl-CoA dehydrogenase / enoyl-CoA hydratase / 3-hydroxybutyryl-CoA epimerase / enoyl-CoA isomerase: fadB.
- Primary alcohol <=> Aldehyde. Primary alcohol + NAD+ <=> Aldehyde + NADH + H+ (R00623, EC 1.1.1.1). Catalysed by acetaldehyde dehydrogenase / alcohol dehydrogenase: adhE (L0992_11160).

Modules complete in this genome
- beta-Oxidation (M00087)
